Organism: Oryza brachyantha
Source: MapMan bin assignment (PLAZA 5.0)

Genes assigned to this bin (1):
- LOC102712703 (thymidine kinase-like)

MapMan bin: Nucleotide metabolism > deoxynucleotides > salvage pathway > thymidine kinase (TK1)
Identifier: 6.3.2.1
Parent bin: Nucleotide metabolism > deoxynucleotides > salvage pathway
